Organism: Melaminivora suipulveris. Proteins placed by automatic annotation (unreviewed entries).

Member: hydroxybutyrate-dimer hydrolase (EC 3.1.1.22). Genes: C6568_04595 (A0A2R3QA16)
  (3R)-hydroxybutanoate dimer + H2O = 2 (R)-3-hydroxybutanoate + H(+) [RHEA:10172]

Pathway: butanoate metabolism (lipid metabolism) in Melaminivora suipulveris.
